Organism: Arabidopsis thaliana. Proteins placed by automatic annotation (unreviewed entries).

Member: diacylglycerol O-acyltransferase (EC 2.3.1.20). Genes: WSD1 (At5g37300, A0A1P8BF14)
  an acyl-CoA + a 1,2-diacyl-sn-glycerol = a triacyl-sn-glycerol + CoA [RHEA:10868]
Member: diacylglycerol O-acyltransferase (EC 2.3.1.20); long-chain-alcohol O-fatty-acyltransferase (EC 2.3.1.75). Genes: At1g72110 (F4IBP0), WSD6 (At3g49210, A0A1I9LN68), At2g38995 (A0A1P8AZ46), MQJ16.3 (At5g22490, A0A1P8BC64), WSD7 (At5g12420, A0A1P8BET2), WSD1 (At5g37300, A0A1P8BF05), MQK4.7 (At5g16350, A0A1P8BHI6)
  an acyl-CoA + a 1,2-diacyl-sn-glycerol = a triacyl-sn-glycerol + CoA [RHEA:10868]
  a long chain fatty alcohol + a fatty acyl-CoA = a long-chain alcohol wax ester + CoA [RHEA:38443]

Pathway: triacylglycerol biosynthesis (glycerolipid metabolism) in Arabidopsis thaliana.
